Pyruvate metabolism - Komagataella phaffii
KEGG pathway ppa00620
Organism: Komagataella phaffii (Eukaryotes > Fungi > Ascomycetes > Pichiomycetes)
Derived from the reference map by orthology, which does not show that the pathway is active here.
Class: Metabolism > Carbohydrate metabolism

Pyruvate oxidation, pyruvate => acetyl-CoA (module M00307, complete in this genome)
1) Pyruvate + Thiamin diphosphate => 2-(alpha-Hydroxyethyl)thiamine diphosphate. Pyruvate + Thiamin diphosphate <=> 2-(alpha-Hydroxyethyl)thiamine diphosphate + CO2 (R00014, EC 1.2.4.1). Catalysed by pyruvate dehydrogenase E1 component subunit alpha: PAS_chr2-2_0294; pyruvate dehydrogenase E1 component subunit beta: PAS_chr1-4_0593.
2) 2-(alpha-Hydroxyethyl)thiamine diphosphate + Enzyme N6-(lipoyl)lysine <=> [Dihydrolipoyllysine-residue acetyltransferase] S-acetyldihydrolipoyllysine + Thiamin diphosphate (R03270, EC 1.2.4.1). Catalysed by pyruvate dehydrogenase E1 component subunit alpha: PAS_chr2-2_0294; pyruvate dehydrogenase E1 component subunit beta: PAS_chr1-4_0593.
3) [Dihydrolipoyllysine-residue acetyltransferase] S-acetyldihydrolipoyllysine <=> Acetyl-CoA + Enzyme N6-(dihydrolipoyl)lysine. Acetyl-CoA + Enzyme N6-(dihydrolipoyl)lysine <=> CoA + [Dihydrolipoyllysine-residue acetyltransferase] S-acetyldihydrolipoyllysine (R02569, EC 2.3.1.12). Catalysed by pyruvate dehydrogenase E2 component (dihydrolipoyllysine-residue acetyltransferase): PAS_chr1-1_0050.
  Alternative to steps 1-3: Pyruvate => Acetyl-CoA. Pyruvate + CoA + NAD+ <=> Acetyl-CoA + CO2 + NADH + H+ (R00209, EC 1.2.1.104). Catalysed by pyruvate dehydrogenase E1 component subunit alpha: PAS_chr2-2_0294; pyruvate dehydrogenase E1 component subunit beta: PAS_chr1-4_0593; dihydrolipoyl dehydrogenase: PAS_chr2-2_0048; pyruvate dehydrogenase E2 component (dihydrolipoyllysine-residue acetyltransferase): PAS_chr1-1_0050.
4) Enzyme N6-(dihydrolipoyl)lysine <=> Enzyme N6-(lipoyl)lysine. Enzyme N6-(dihydrolipoyl)lysine + NAD+ <=> Enzyme N6-(lipoyl)lysine + NADH + H+ (R07618, EC 1.8.1.4). Catalysed by dihydrolipoyl dehydrogenase: PAS_chr2-2_0048.

Further reactions
  Oxaloacetate <=> (S)-Malate. (S)-Malate + NAD+ <=> Oxaloacetate + NADH + H+ (R00342, EC 1.1.1.37). Catalysed by malate dehydrogenase: PAS_chr2-1_0238, PAS_chr4_0815.
  Phosphoenolpyruvate => Pyruvate. ATP + Pyruvate <=> ADP + Phosphoenolpyruvate (R00200, EC 2.7.1.40). Catalysed by pyruvate kinase: PAS_chr2-1_0769.
  Acetyl-CoA => Acetate. Acetyl-CoA + H2O <=> CoA + Acetate (R00227, EC 3.1.2.1). Catalysed by acetyl-CoA hydrolase: PAS_chr3_0253.
  Acetate <=> Acetyl adenylate. ATP + Acetate <=> Diphosphate + Acetyl adenylate (R00316, EC 6.2.1.1). Catalysed by acetyl-CoA synthetase: PAS_chr2-1_0767, PAS_chr3_0403.
  Acetyl adenylate <=> Acetyl-CoA. Acetyl adenylate + CoA <=> AMP + Acetyl-CoA (R00236, EC 6.2.1.1). Catalysed by acetyl-CoA synthetase: PAS_chr2-1_0767, PAS_chr3_0403.
  Acetyl-CoA => Acetoacetyl-CoA. 2 Acetyl-CoA <=> CoA + Acetoacetyl-CoA (R00238, EC 2.3.1.9). Catalysed by acetyl-CoA C-acetyltransferase: PAS_chr1-4_0304.
  Acetyl-CoA => (R)-2-Hydroxybutane-1,2,4-tricarboxylate. Acetyl-CoA + H2O + 2-Oxoglutarate <=> (R)-2-Hydroxybutane-1,2,4-tricarboxylate + CoA (R00271, EC 2.3.3.14). Catalysed by homocitrate synthase: PAS_chr1-1_0313, PAS_chr1-4_0421.
  Acetyl-CoA => (S)-Malate. (S)-Malate + CoA <=> Acetyl-CoA + H2O + Glyoxylate (R00472, EC 2.3.3.9). Catalysed by malate synthase: PAS_chr1-4_0459, PAS_chr4_0191.
  (S)-Malate <=> Pyruvate. (S)-Malate + NAD+ <=> Pyruvate + CO2 + NADH + H+ (R00214, EC 1.1.1.38). Catalysed by malate dehydrogenase (oxaloacetate-decarboxylating): PAS_chr3_0181.
  Pyruvate => Oxaloacetate. ATP + Pyruvate + HCO3- <=> ADP + Orthophosphate + Oxaloacetate (R00344, EC 6.4.1.1). Catalysed by pyruvate carboxylase: PAS_chr2-2_0024.
  Acetyl-CoA => Malonyl-CoA. ATP + Acetyl-CoA + HCO3- <=> ADP + Orthophosphate + Malonyl-CoA (R00742, EC 6.4.1.2). Catalysed by acetyl-CoA carboxylase / biotin carboxylase 1: PAS_chr1-4_0249.
  Acetyl-CoA => alpha-Isopropylmalate. alpha-Isopropylmalate + CoA <=> Acetyl-CoA + 3-Methyl-2-oxobutanoic acid + H2O (R01213, EC 2.3.3.13). Catalysed by 2-isopropylmalate synthase: PAS_chr2-1_0415.
  (R)-Lactate => Pyruvate. (R)-Lactate + 2 Ferricytochrome c <=> Pyruvate + 2 Ferrocytochrome c + 2 H+ (R00197, EC 1.1.2.4). Catalysed by D-lactate dehydrogenase (cytochrome): PAS_chr3_1021.
  Pyruvate => (R)-Lactate. Pyruvate + (R)-2-Hydroxyglutarate <=> (R)-Lactate + 2-Oxoglutarate (R11593, EC 1.1.99.40). Catalysed by (R)-2-hydroxyglutarate---pyruvate transhydrogenase: PAS_chr3_0674.
  Oxaloacetate <=> Phosphoenolpyruvate. ATP + Oxaloacetate <=> ADP + Phosphoenolpyruvate + CO2 (R00341, EC 4.1.1.49). Catalysed by phosphoenolpyruvate carboxykinase (ATP): PAS_FragB_0061.
  Phosphoenolpyruvate => Pyruvate. Nucleoside triphosphate + Pyruvate <=> NDP + Phosphoenolpyruvate (R02320, EC 2.7.1.40). Catalysed by pyruvate kinase: PAS_chr2-1_0769.
  (S)-Malate <=> Fumarate. (S)-Malate <=> Fumarate + H2O (R01082, EC 4.2.1.2). Catalysed by fumarate hydratase, class II: PAS_chr3_0647.
  (S)-Lactate => Pyruvate. (S)-Lactate + 2 Ferricytochrome c <=> Pyruvate + 2 Ferrocytochrome c + 2 H+ (R00196, EC 1.1.2.3). Catalysed by L-lactate dehydrogenase (cytochrome): PAS_chr4_0272.
  Ethanol <=> Acetaldehyde. Ethanol + NADP+ <=> Acetaldehyde + NADPH + H+ (R00746, EC 1.1.1.2). Catalysed by alcohol dehydrogenase (NADP+): PAS_chr1-1_0357, PAS_chr4_0576.
  Acetaldehyde <=> Acetate. Acetaldehyde + NAD+ + H2O <=> Acetate + NADH + H+ (R00710, EC 1.2.1.3). Catalysed by aldehyde dehydrogenase (NAD+): PAS_chr1-4_0064, PAS_chr2-1_0453, PAS_chr2-1_0853, PAS_chr3_0987, PAS_chr4_0043, PAS_chr4_0254.
  Ethanol <=> Acetaldehyde. Ethanol + NAD+ <=> Acetaldehyde + NADH + H+ (R00754, EC 1.1.1.1). Catalysed by S-(hydroxymethyl)glutathione dehydrogenase / alcohol dehydrogenase: PAS_chr3_1028; alcohol dehydrogenase, propanol-preferring: PAS_chr2-1_0472.
  (R)-S-Lactoylglutathione => (R)-Lactate. (R)-S-Lactoylglutathione + H2O <=> Glutathione + (R)-Lactate (R01736, EC 3.1.2.6). Catalysed by hydroxyacylglutathione hydrolase: PAS_chr3_0783.
  Methylglyoxal <=> (S)-Lactaldehyde. (S)-Lactaldehyde + NADP+ <=> Methylglyoxal + NADPH + H+ (R02260, EC 1.1.1.283). Catalysed by NADPH-dependent methylglyoxal reductase: PAS_chr3_0014, PAS_chr3_0446, PAS_chr3_0447, PAS_chr3_0448, PAS_chr3_0449, PAS_chr4_0336.
  (R)-S-Lactoylglutathione <=> Methylglyoxal. (R)-S-Lactoylglutathione <=> Glutathione + Methylglyoxal (R02530, EC 4.4.1.5). Catalysed by lactoylglutathione lyase: PAS_chr4_0842.

Compounds on the reference map, across all species
Pyruvate; Acetyl-CoA; Acetate; Oxaloacetate; Succinate; Formate; Thiamin diphosphate; Phosphoenolpyruvate; Malonyl-CoA; Acetaldehyde; Fumarate; (S)-Malate; (S)-Lactate; Acetyl phosphate; (R)-Lactate; Acetoacetyl-CoA; (S)-Lactaldehyde; Ethanol; Methylglyoxal; (R)-Lactaldehyde; (R)-2-Hydroxybutane-1,2,4-tricarboxylate; (R)-2-Ethylmalate; alpha-Isopropylmalate; Acetylenedicarboxylate; (R)-S-Lactoylglutathione; 2-Hydroxyethylenedicarboxylate; 2-(alpha-Hydroxyethyl)thiamine diphosphate; Acetyl adenylate; 2-Propylmalate; Enzyme N6-(lipoyl)lysine; Enzyme N6-(dihydrolipoyl)lysine; [Dihydrolipoyllysine-residue acetyltransferase] S-acetyldihydrolipoyllysine

Modules complete in this genome
  Pyruvate oxidation, pyruvate => acetyl-CoA (M00307)

Related pathways
  Glycolysis / Gluconeogenesis; Citrate cycle (TCA cycle); Fatty acid biosynthesis; Alanine, aspartate and glutamate metabolism; Glycine, serine and threonine metabolism; Valine, leucine and isoleucine biosynthesis; Lysine biosynthesis; Glyoxylate and dicarboxylate metabolism; Propanoate metabolism; Butanoate metabolism; Nicotinate and nicotinamide metabolism
